Target: PRR11
Organism: Homo sapiens
Evidence: text mining, prediction, high-throughput screens or automatic expansion of pathway diagrams; not curated as such by hand
Identifier: Q96HE9
Protein name: Proline-rich protein 11

Text-mined or predicted regulation:
1. FOS (Protein c-Fos) regulates transcription of PRR11 [ENCODE-proximal, PAZAR, DoRothEA confidence D; PMID 20139302]
2. Transcription factors without a cited paper, each regulates transcription of PRR11: CEBPZ, IRF1 [ReMap, DoRothEA confidence D]; CTCF, FOXA1, GATA2, GATA3, SOX2, STAT1, TFAP2C, TP53, ZNF263 [PAZAR, DoRothEA confidence D]; E2F1, NFYA, NFYB, SIN3A, SP1 [ENCODE-proximal]; FOXM1 [ARACNe-GTEx, ReMap, DoRothEA confidence C]; IRF3 [ENCODE-proximal, ReMap, DoRothEA confidence D]